Oxidoreductases: acting on the aldehyde or oxo group of donors (EC 1.2) in the metabolic network seed_Seed71421_1 of Haemophilus influenzae (strain ATCC 51907 / DSM 11121 / KW20 / Rd)

- glycolaldehyde:NAD+ oxidoreductase (rxn00979): NADH + 2 H(+) + glycolate <=> NAD(+) + glycolaldehyde + H2O [cytoplasm]. EC 1.2.1.3, 1.2.1.21, 1.2.1.19, 1.2.1.5
- pyruvate:thiamin diphosphate acetaldehydetransferase (decarboxylating) (rxn00011): H(+) + pyruvate + thiamine diphosphate => CO2 + 2-(1-hydroxyethyl)thiamine diphosphate [cytoplasm]. Genes: peg.1179 or (peg.1504 and peg.1505). EC 1.2.4.1, 2.2.1.6, 4.1.1.1
- R00621 (rxn00441): 2-oxoglutarate + 5 H(+) + thiamine diphosphate => CO2 + 3-carboxy-1-hydroxypropylthiamine diphosphate [cytoplasm]. Genes: peg.1576. EC 1.2.4.2
- R07604 (rxn07435): (R)-lipoamide + 2-Methyl-1-hydroxybutyl-ThPP <=> thiamine diphosphate + [Dihydrolipoyllysine-residue (2-methylpropanoyl)transferase] S-(2-methylbutanoyl)dihydrolipoyllysine [cytoplasm]. EC 1.2.4.4
- R07603 (rxn07434): (S)-3-methyl-2-oxopentanoate + 4 H(+) + thiamine diphosphate => CO2 + 2-Methyl-1-hydroxybutyl-ThPP [cytoplasm]. EC 1.2.4.4
- R03270 (rxn02342): (R)-lipoamide + 2-(1-hydroxyethyl)thiamine diphosphate <=> thiamine diphosphate + (R)-S(6)-acetyldihydrolipoamide [cytoplasm]. Genes: peg.1179. EC 1.2.4.1
- R03316 (rxn02376): (R)-lipoamide + 3-carboxy-1-hydroxypropylthiamine diphosphate <=> S-succinyl-dihydrolipoamide + 4 H(+) + thiamine diphosphate [cytoplasm]. Genes: peg.1576. EC 1.2.4.2
- (S)-2-Amino-6-oxohexanoate hydro-lyase (spontaneous) (rxn01664): (S)-2-amino-6-oxohexanoate => H(+) + L-1-piperideine-6-carboxylate + H2O [cytoplasm]. EC 1.2.1.31, 1.4.1.18
- 4-methyl-2-oxopentanoate:NAD+ oxidoreductase (CoA-mehtylpropanoylating) (rxn01207): 3-methylbutanoyl-CoA + NADH + CO2 <=> CoA + NAD(+) + 4-methyl-2-oxopentanoate [cytoplasm]. EC 1.2.4.4, 1.8.1.4, 2.3.1.168
- D-glyceraldehyde-3-phosphate:NAD+ oxidoreductase (phosphorylating) (rxn00781): (2R)-3-phospho-glyceroyl phosphate + NADH + H(+) <=> NAD(+) + D-glyceraldehyde 3-phosphate + phosphate [cytoplasm]. Genes: peg.1. EC 1.2.1.12, 1.2.1.59
- L-Aspartate-4-semialdehyde:NADP+ oxidoreductase (phosphorylating) (rxn01643): 4-phospho-L-aspartate + NADPH + H(+) => NADP(+) + L-aspartate 4-semialdehyde + phosphate [cytoplasm]. Genes: peg.616. EC 1.2.1.11
- D-erythrose 4-phosphate:NAD+ oxidoreductase (rxn01331): NADH + 4-phospho-D-erythronate + 2 H(+) <=> NAD(+) + D-erythrose 4-phosphate + H2O [cytoplasm]. Genes: peg.1. EC 1.2.1.72
- L-glutamate-5-semialdehyde:NADP+ 5-oxidoreductase (phosphorylating) (rxn02373): L-glutamyl 5-phosphate + NADPH + H(+) => L-glutamate 5-semialdehyde + NADP(+) + phosphate [cytoplasm]. Genes: peg.1185. EC 1.2.1.41
